Organism: Methylocystis heyeri. Proteins placed by automatic annotation (unreviewed entries).

Sub-pathway: phosphatidylethanolamine from CDP-diacylglycerol
Step 2 of 2: phosphatidylserine decarboxylase (EC 4.1.1.65). Genes: psd (H2LOC_019770, A0A6B8KLI5)
  a 1,2-diacyl-sn-glycero-3-phospho-L-serine + H(+) = a 1,2-diacyl-sn-glycero-3-phosphoethanolamine + CO2 [RHEA:20828]

Pathway: phosphatidylethanolamine biosynthesis (phospholipid metabolism) in Methylocystis heyeri.
